Galactose metabolism in Agrococcus sediminis

Class: Carbohydrate metabolism. Proteins placed by automatic annotation (unreviewed entries).

Member: UDP-glucose--hexose-1-phosphate uridylyltransferase (EC 2.7.7.12). Genes: galT (FQ330_13020, A0A5M8Q649)
  alpha-D-galactose 1-phosphate + UDP-alpha-D-glucose = alpha-D-glucose 1-phosphate + UDP-alpha-D-galactose [RHEA:13989]
Member: UDP-glucose 4-epimerase (EC 5.1.3.2). Genes: galE (FQ330_13030, A0A5M8Q5H4), galE (FQ330_03675, A0A5M8QIF4)
  UDP-alpha-D-glucose = UDP-alpha-D-galactose [RHEA:22168]
